Organism: Aegilops tauschii
Source: MapMan bin assignment (PLAZA 5.0)

Genes assigned to this bin (1):
- AET2Gv20331600

MapMan bin: Chromatin organisation > post-translational histone modification > histone acetylation > NuA4 histone acetyltransferase complex > Piccolo module > acetyltransferase component HAM
Identifier: 12.3.1.1.1.3
Parent bin: Chromatin organisation > post-translational histone modification > histone acetylation > NuA4 histone acetyltransferase complex > Piccolo module
